Cysteine and methionine metabolism - Buteo buteo (common buzzard)
KEGG pathway bbut00270
Organism: Buteo buteo (common buzzard) (Eukaryotes > Animals > Birds > Accipitriformes)
Projected from a reference pathway through KEGG orthologs, so not all of it need apply to this organism.
Only part of this genome's gene assignments is listed here.
Class: Metabolism > Amino acid metabolism

Methionine salvage pathway (module M00034, partly present):
(1) L-Methionine => S-Adenosyl-L-methionine. Orthophosphate + Diphosphate + S-Adenosyl-L-methionine <=> ATP + L-Methionine + H2O (R00177, EC 2.5.1.6). Catalysed by S-adenosylmethionine synthetase: 142027518, MAT1A (142030632), MAT2A (142038347), MAT2B (142044163).
(2) S-Adenosyl-L-methionine => S-Adenosylmethioninamine. S-Adenosyl-L-methionine + H+ <=> S-Adenosylmethioninamine + CO2 (R00178, EC 4.1.1.50). Catalysed by S-adenosylmethionine decarboxylase: AMD1 (142039826).
(3) S-Adenosylmethioninamine => 5'-Methylthioadenosine. Reaction R01920.
(4) 5'-Methylthioadenosine => 5-Methylthio-D-ribose. Reaction R01401.
(5) 5-Methylthio-D-ribose => S-Methyl-5-thio-D-ribose 1-phosphate. Reaction R04143.
- Alternative to steps 4-5: 5'-Methylthioadenosine => S-Methyl-5-thio-D-ribose 1-phosphate. 5'-Methylthioadenosine + Orthophosphate <=> Adenine + S-Methyl-5-thio-D-ribose 1-phosphate (R01402, EC 2.4.2.28). Catalysed by 5'-methylthioadenosine phosphorylase: MTAP (142026868).
(6) S-Methyl-5-thio-D-ribose 1-phosphate <=> S-Methyl-5-thio-D-ribulose 1-phosphate (R04420, EC 5.3.1.23). Catalysed by methylthioribose-1-phosphate isomerase: MRI1 (142029892).
(7) S-Methyl-5-thio-D-ribulose 1-phosphate => 2,3-Diketo-5-methylthiopentyl-1-phosphate. S-Methyl-5-thio-D-ribulose 1-phosphate <=> 2,3-Diketo-5-methylthiopentyl-1-phosphate + H2O (R07392, EC 4.2.1.109). Catalysed by methylthioribulose-1-phosphate dehydratase: APIP (142032322).
(8) 2,3-Diketo-5-methylthiopentyl-1-phosphate => 2-Hydroxy-3-keto-5-methylthiopentenyl-1-phosphate. Reaction R07393.
(9) 2-Hydroxy-3-keto-5-methylthiopentenyl-1-phosphate => 1,2-Dihydroxy-5-(methylthio)pent-1-en-3-one. Reaction R07394.
- Alternative to steps 8-9: 2,3-Diketo-5-methylthiopentyl-1-phosphate => 1,2-Dihydroxy-5-(methylthio)pent-1-en-3-one. 2,3-Diketo-5-methylthiopentyl-1-phosphate + H2O <=> 1,2-Dihydroxy-5-(methylthio)pent-1-en-3-one + Orthophosphate (R07395, EC 3.1.3.77). Catalysed by enolase-phosphatase E1: ENOPH1 (142033600).
(10) 1,2-Dihydroxy-5-(methylthio)pent-1-en-3-one => 4-Methylthio-2-oxobutanoic acid. 1,2-Dihydroxy-5-(methylthio)pent-1-en-3-one + Oxygen <=> 4-Methylthio-2-oxobutanoic acid + Formate (R07364, EC 1.13.11.54). Catalysed by 1,2-dihydroxy-3-keto-5-methylthiopentene dioxygenase: ADI1 (142040873).
(11) 4-Methylthio-2-oxobutanoic acid => L-Methionine. 4-Methylthio-2-oxobutanoic acid + L-Glutamate <=> L-Methionine + 2-Oxoglutarate (R07396, EC 2.6.1.5). Catalysed by tyrosine aminotransferase: TAT (142036502).

Methionine degradation (module M00035, partly present):
(1) L-Methionine => S-Adenosyl-L-methionine. Reaction R00177 (142027518, MAT1A, MAT2A, MAT2B), as in step 1 of module M00034.
(2) S-Adenosyl-L-methionine => S-Adenosyl-L-homocysteine. S-Adenosyl-L-methionine + DNA cytosine <=> S-Adenosyl-L-homocysteine + 5-Methylcytosine in DNA (R04858, EC 2.1.1.37). Catalysed by DNA (cytosine-5)-methyltransferase 1: DNMT1 (142029925); DNA (cytosine-5)-methyltransferase 3: DNMT3A (142040707).
(3) S-Adenosyl-L-homocysteine => L-Homocysteine. S-Adenosyl-L-homocysteine + H2O <=> Adenosine + L-Homocysteine (R00192, EC 3.13.2.1). Catalysed by adenosylhomocysteinase: AHCYL2 (142029676), AHCYL1 (142043940), AHCY (142045343).
(4) L-Serine + L-Homocysteine => L-Cystathionine. Reaction R01290.

Further reactions:
- L-Cystathionine => L-Homocysteine. L-Cystathionine + H2O <=> L-Homocysteine + Ammonia + Pyruvate (R01286, EC 4.4.1.13). Catalysed by kynurenine---oxoglutarate transaminase / cysteine-S-conjugate beta-lyase / glutamine---phenylpyruvate transaminase: KYAT3 (142036075), KYAT1 (142043516).
- L-Homocysteine => L-Methionine. 5-Methyltetrahydrofolate + L-Homocysteine <=> Tetrahydrofolate + L-Methionine (R00946, EC 2.1.1.13). Catalysed by 5-methyltetrahydrofolate--homocysteine methyltransferase: MTR (142038128).
- 4-Methylthio-2-oxobutanoic acid => L-Methionine. L-Methionine + H2O + Oxygen <=> 4-Methylthio-2-oxobutanoic acid + Ammonia + Hydrogen peroxide (R00648, EC 1.4.3.2). Catalysed by L-amino-acid oxidase: IL4I1 (142026225).
- S-Adenosyl-L-methionine => S-Adenosyl-L-homocysteine. S-Adenosyl-L-methionine + Glycine <=> S-Adenosyl-L-homocysteine + Sarcosine (R00367, EC 2.1.1.20). Catalysed by glycine N-methyltransferase: GNMT (142037809).
- S-Adenosylmethioninamine => 5'-Methylthioadenosine. S-Adenosylmethioninamine + Spermidine <=> 5'-Methylthioadenosine + Spermine (R02869, EC 2.5.1.22). Catalysed by spermine synthase: SMS (142033533).
- 1,2-Dihydroxy-5-(methylthio)pent-1-en-3-one => 3-(Methylthio)propanoate. 1,2-Dihydroxy-5-(methylthio)pent-1-en-3-one + Oxygen <=> 3-(Methylthio)propanoate + Formate + CO (R07363, EC 1.13.11.53). Catalysed by 1,2-dihydroxy-3-keto-5-methylthiopentene dioxygenase: ADI1.
- L-Homocysteine => L-Methionine. Betaine + L-Homocysteine <=> N,N-Dimethylglycine + L-Methionine (R02821, EC 2.1.1.5). Catalysed by betaine-homocysteine S-methyltransferase: 142027025.
- 2-Oxobutanoate <=> (S)-2-Aminobutanoate. (S)-2-Aminobutanoate + 2-Oxoglutarate <=> 2-Oxobutanoate + L-Glutamate (R10991, EC 2.6.1.42). Catalysed by branched-chain amino acid aminotransferase: 142026154, BCAT1 (142042012).
- (S)-2-Aminobutanoate => gamma-L-Glutamyl-L-2-aminobutyrate. ATP + L-Glutamate + (S)-2-Aminobutanoate <=> ADP + Orthophosphate + gamma-L-Glutamyl-L-2-aminobutyrate (R10993, EC 6.3.2.2). Catalysed by glutamate---cysteine ligase catalytic subunit: GCLC (142040907); glutamate---cysteine ligase regulatory subunit: GCLM (142036051).
- gamma-L-Glutamyl-L-2-aminobutyrate => Ophthalmate. ATP + gamma-L-Glutamyl-L-2-aminobutyrate + Glycine <=> ADP + Orthophosphate + Ophthalmate (R10994, EC 6.3.2.3). Catalysed by glutathione synthase: GSS (142045495).
- 2-Oxobutanoate <=> (S)-2-Aminobutanoate. L-Alanine + 2-Oxobutanoate <=> Pyruvate + (S)-2-Aminobutanoate (R10992, EC 2.6.1.44). Catalysed by alanine-glyoxylate transaminase / (R)-3-amino-2-methylpropionate-pyruvate transaminase: AGXT2 (142026933).
- L-Cysteine <=> Pyruvate. L-Cysteine + H2O <=> Hydrogen sulfide + Pyruvate + Ammonia (R00782, EC 4.4.1.13). Catalysed by kynurenine---oxoglutarate transaminase / cysteine-S-conjugate beta-lyase / glutamine---phenylpyruvate transaminase: KYAT3, KYAT1.
- L-Cysteine => 3-Sulfino-L-alanine. L-Cysteine + Oxygen <=> 3-Sulfino-L-alanine (R00893, EC 1.13.11.20). Catalysed by cysteine dioxygenase: CDO1 (142026853).
- 3-Sulfino-L-alanine => 3-Sulfinylpyruvate. 3-Sulfino-L-alanine + 2-Oxoglutarate <=> 3-Sulfinylpyruvate + L-Glutamate (R02619, EC 2.6.1.1). Catalysed by aspartate aminotransferase, cytoplasmic: GOT1 (142030270); aspartate aminotransferase, mitochondrial: GOT2 (142036805).
- L-Cysteine <=> Mercaptopyruvate. L-Cysteine + 2-Oxoglutarate <=> Mercaptopyruvate + L-Glutamate (R00895, EC 2.6.1.3). Catalysed by cysteine transaminase: CISD1 (142030047).
- Mercaptopyruvate => 3-Mercaptolactate. 3-Mercaptolactate + NAD+ <=> Mercaptopyruvate + NADH + H+ (R03104, EC 1.1.1.27). Catalysed by L-lactate dehydrogenase: 142040281, LDHB (142042033).
- L-Cysteine <=> Mercaptopyruvate. L-Cysteine + 2-Oxoglutarate <=> Mercaptopyruvate + Glutamate (R00896, EC 2.6.1.1). Catalysed by aspartate aminotransferase, cytoplasmic: GOT1; aspartate aminotransferase, mitochondrial: GOT2.
- L-Cysteate <=> 3-Sulfopyruvate. L-Cysteate + 2-Oxoglutarate <=> 3-Sulfopyruvate + L-Glutamate (R02433, EC 2.6.1.1). Catalysed by aspartate aminotransferase, cytoplasmic: GOT1; aspartate aminotransferase, mitochondrial: GOT2.
- L-Cystine => Thiocysteine. L-Cystine + H2O <=> Pyruvate + Ammonia + Thiocysteine (R02408, EC 4.4.1.13). Catalysed by kynurenine---oxoglutarate transaminase / cysteine-S-conjugate beta-lyase / glutamine---phenylpyruvate transaminase: KYAT3, KYAT1.
- L-Serine => Dehydroalanine. L-Serine <=> Dehydroalanine + H2O (R00590, EC 4.3.1.17). Catalysed by L-serine/L-threonine ammonia-lyase: SDSL (142036460).
- O-Phospho-L-serine <=> 3-Phosphonooxypyruvate. O-Phospho-L-serine + 2-Oxoglutarate <=> 3-Phosphonooxypyruvate + L-Glutamate (R04173, EC 2.6.1.52). Catalysed by phosphoserine aminotransferase: PSAT1 (142026876).
- (2R)-3-Sulfolactate <=> 3-Sulfopyruvate. (2R)-3-Sulfolactate + NAD+ <=> 3-Sulfopyruvate + NADH + H+ (R07136, EC 1.1.1.37). Catalysed by malate dehydrogenase: MDH1 (142034408); malate dehydrogenase: MDH2 (142033013).
